Galactose metabolism in Alca torda

Class: Carbohydrate metabolism. Proteins placed by automatic annotation (unreviewed entries).

Member: UDP-glucose--hexose-1-phosphate uridylyltransferase (EC 2.7.7.12). Genes: Galt (ALCTOR_R08340, A0A7K6YTG8)
  alpha-D-galactose 1-phosphate + UDP-alpha-D-glucose = alpha-D-glucose 1-phosphate + UDP-alpha-D-galactose [RHEA:13989]
Member: UDP-glucose 4-epimerase (EC 5.1.3.2); UDP-N-acetylglucosamine 4-epimerase (EC 5.1.3.7). Genes: Gale (ALCTOR_R11269, A0A7K6ZBT7)
  UDP-alpha-D-glucose = UDP-alpha-D-galactose [RHEA:22168]
  UDP-N-acetyl-alpha-D-glucosamine = UDP-N-acetyl-alpha-D-galactosamine [RHEA:20517]
